Pyridoxal 5'-phosphate salvage in Cupriavidus cauae

Class: Cofactor metabolism. Proteins placed by automatic annotation (unreviewed entries).

Sub-pathway: pyridoxal 5'-phosphate from pyridoxine 5'-phosphate
Step 1 of 1: pyridoxal 5'-phosphate synthase (EC 1.4.3.5). Genes: pdxH (F1599_20030, A0A5M8A741)
  pyridoxine 5'-phosphate + O2 = pyridoxal 5'-phosphate + H2O2 [RHEA:15149]
  pyridoxamine 5'-phosphate + O2 + H2O = pyridoxal 5'-phosphate + H2O2 + NH4(+) [RHEA:15817]
